Pentose phosphate pathway in Salipaludibacillus aurantiacus

Class: Carbohydrate degradation. Proteins placed by automatic annotation (unreviewed entries).

Sub-pathway: D-ribose 5-phosphate from D-ribulose 5-phosphate (non-oxidative stage)
Step 1 of 1: ribose-5-phosphate isomerase (EC 5.3.1.6). Genes: rpiA (SAMN05518684_10783, A0A1H9UAP5)
  aldehydo-D-ribose 5-phosphate = D-ribulose 5-phosphate [RHEA:14657]

Sub-pathway: D-glyceraldehyde 3-phosphate and beta-D-fructose 6-phosphate from D-ribose 5-phosphate and D-xylulose 5-phosphate (non-oxidative stage)
Step 2 of 3: transaldolase (EC 2.2.1.2). Genes: tal (SAMN05518684_11080, A0A1H9VD60), tal (SAMN05518684_11428, A0A1H9W401)
  D-sedoheptulose 7-phosphate + D-glyceraldehyde 3-phosphate = D-erythrose 4-phosphate + beta-D-fructose 6-phosphate [RHEA:17053]
